Coenzyme A biosynthesis in Sagittula stellata E-37

Class: Cofactor biosynthesis. Proteins placed by automatic annotation (unreviewed entries).

Sub-pathway: CoA from (R)-pantothenate
Step 1 of 5: pantothenate kinase (EC 2.7.1.33). Genes: coaX (SSE37_03860, A3K1F2)
  (R)-pantothenate + ATP = (R)-4'-phosphopantothenate + ADP + H(+) [RHEA:16373]
Step 3 of 5: phosphopantothenoylcysteine decarboxylase (EC 4.1.1.36); phosphopantothenate--cysteine ligase (CTP) (EC 6.3.2.5). Genes: coaBC (SSE37_19072, A3JXA2)
  N-[(R)-4-phosphopantothenoyl]-L-cysteine + H(+) = (R)-4'-phosphopantetheine + CO2 [RHEA:16793]
  (R)-4'-phosphopantothenate + L-cysteine + CTP = N-[(R)-4-phosphopantothenoyl]-L-cysteine + CMP + diphosphate + H(+) [RHEA:19397]
Step 4 of 5: pantetheine-phosphate adenylyltransferase (EC 2.7.7.3). Genes: coaD (SSE37_25213, A3KA26)
  (R)-4'-phosphopantetheine + ATP + H(+) = 3'-dephospho-CoA + diphosphate [RHEA:19801]
Step 5 of 5: dephospho-CoA kinase (EC 2.7.1.24). Genes: coaE (SSE37_17058, A3K2Y3)
  3'-dephospho-CoA + ATP = ADP + CoA + H(+) [RHEA:18245]
